Organism: Photobacterium aquae. Proteins placed by automatic annotation (unreviewed entries).

Sub-pathway: (S)-tetrahydrodipicolinate from L-aspartate
Step 1 of 4: aspartate kinase (EC 2.7.2.4). Genes: ABT56_08840 (A0A0J1H2Z4), ABT56_07715 (A0A0J1JWV1)
  L-aspartate + ATP = 4-phospho-L-aspartate + ADP [RHEA:23776]
Step 1 of 4: aspartate kinase (EC 2.7.2.4); homoserine dehydrogenase (EC 1.1.1.3). Genes: thrA (ABT56_14720, A0A0J1GXK6), metL (ABT56_05295, A0A0J1H6W0)
  L-aspartate + ATP = 4-phospho-L-aspartate + ADP [RHEA:23776]
  L-homoserine + NAD(+) = L-aspartate 4-semialdehyde + NADH + H(+) [RHEA:15757]
  L-homoserine + NADP(+) = L-aspartate 4-semialdehyde + NADPH + H(+) [RHEA:15761]
Step 2 of 4: aspartate-semialdehyde dehydrogenase (EC 1.2.1.11). Genes: asd (ABT56_16735, A0A0J1GW04), asd (ABT56_17140, A0A0J1GWY9)
  L-aspartate 4-semialdehyde + phosphate + NADP(+) = 4-phospho-L-aspartate + NADPH + H(+) [RHEA:24284]
Step 3 of 4: 4-hydroxy-tetrahydrodipicolinate synthase (EC 4.3.3.7). Genes: dapA (ABT56_08705, A0A0J1H3U9)
  L-aspartate 4-semialdehyde + pyruvate = (2S,4S)-4-hydroxy-2,3,4,5-tetrahydrodipicolinate + H2O + H(+) [RHEA:34171]
Step 4 of 4: 4-hydroxy-tetrahydrodipicolinate reductase (EC 1.17.1.8). Genes: dapB (ABT56_14935, A0A0J1GXP3)
  (S)-2,3,4,5-tetrahydrodipicolinate + NADP(+) + H2O = (2S,4S)-4-hydroxy-2,3,4,5-tetrahydrodipicolinate + NADPH + H(+) [RHEA:35331]
  (S)-2,3,4,5-tetrahydrodipicolinate + NAD(+) + H2O = (2S,4S)-4-hydroxy-2,3,4,5-tetrahydrodipicolinate + NADH + H(+) [RHEA:35323]

Sub-pathway: LL-2,6-diaminopimelate from (S)-tetrahydrodipicolinate (succinylase route)
Step 1 of 3: 2,3,4,5-tetrahydropyridine-2,6-dicarboxylate N-succinyltransferase (EC 2.3.1.117). Genes: dapD (ABT56_21905, A0A0J1GPP1)
  (S)-2,3,4,5-tetrahydrodipicolinate + succinyl-CoA + H2O = (S)-2-succinylamino-6-oxoheptanedioate + CoA [RHEA:17325]
Step 3 of 3: succinyl-diaminopimelate desuccinylase (EC 3.5.1.18). Genes: dapE (ABT56_10385, A0A0J1H260)
  N-succinyl-(2S,6S)-2,6-diaminopimelate + H2O = (2S,6S)-2,6-diaminopimelate + succinate [RHEA:22608]

Sub-pathway: DL-2,6-diaminopimelate from LL-2,6-diaminopimelate
Step 1 of 1: diaminopimelate epimerase (EC 5.1.1.7). Genes: dapF (ABT56_04340, A0A0J1H814)
  (2S,6S)-2,6-diaminopimelate = meso-2,6-diaminopimelate [RHEA:15393]

Sub-pathway: L-lysine from DL-2,6-diaminopimelate
Step 1 of 1: diaminopimelate decarboxylase (EC 4.1.1.20). Genes: lysA (ABT56_04345, A0A0J1K021)
  meso-2,6-diaminopimelate + H(+) = L-lysine + CO2 [RHEA:15101]

Pathway: L-lysine biosynthesis via DAP pathway (amino-acid biosynthesis) in Photobacterium aquae.
